Wybutosine-tRNA(Phe) biosynthesis in Circinella minor

Class: tRNA modification. Proteins placed by automatic annotation (unreviewed entries).

Member: tRNA 4-demethylwyosine synthase (AdoMet-dependent) (EC 4.1.3.44). Genes: INT45_008497 (A0A8H7SF09)
  N(1)-methylguanosine(37) in tRNA(Phe) + pyruvate + S-adenosyl-L-methionine = 4-demethylwyosine(37) in tRNA(Phe) + 5'-deoxyadenosine + L-methionine + CO2 + H2O [RHEA:36347]
